Or1d2
Organism: Mus musculus (translated from human by orthology)
Identifier: Q7TRW7

Regulation collected from pathway and interaction resources:
Binding partners, no direction known: Or1d2 [DIP, HINT, IntAct; PMID 18840687, 19581598]